Pathway: Hippo signaling pathway - fly - Atta cephalotes (leaf cutting ant)
KEGG pathway acep04391
Organism: Atta cephalotes (leaf cutting ant) (Eukaryotes > Animals > Insects > Hymenoptera)
The steps and any description are KEGG's general ones. This genome's genes are matched to them by orthology.
Class: Environmental Information Processing > Signal transduction

[Interactions and regulation (reference wiring, genes placed by orthology)]
  Key: -> activation, -| inhibition, => induced expression, =| repressed expression, --- binding, -+- dissociation, ..> indirect effect, -/- lost interaction, ... state change.
  ds/105626174 [DCHS1_2] --- ft
  ft -| dachs (indirect effect)
  ft -> 105617354 [EX]
  dachs -| wts
  wts -| yki (phosphorylation)
  105617354 [EX] --- Mer
  105617354 [EX] -> hpo
  Mer --- kibra
  Mer -> 105621407 [SAV1]
  kibra -> 105621407 [SAV1]
  hpo -> wts; mats (phosphorylation)
  ed --- ed
  ed --- Arp1
  Arp1 -| wts (indirect effect)
  105624182 [CSNK1E] -> ft (phosphorylation)
  l(2)gl -| aPKC
  aPKC -> Rassf (indirect effect)
  Rassf -| hpo
  egr -> wgn
  wgn -> bsk (indirect effect)
  bsk -| wts (indirect effect)
  105627553 [RERE] --- ft
  105625279 [ZDHHC14_18] -> dachs (indirect effect)
  the complex of yki + scalloped => CycE; 105617354 [EX]; kibra; crb; dally; wg; vn; 105617411 [KRN]
  crb --- crb
  crb -> 105617354 [EX]
  jub -| 105621407 [SAV1]; wts
  l(2)gl -| yki (indirect effect)

[Genes]
  ds (105626030): protein dachsous [K16507]
  105626174: protein dachsous-like [K16507]
  ft (105623511): cadherin-related tumor suppressor [K16669]
  105624182: casein kinase I isoform alpha [K08960; EC 2.7.11.1]
  105627553: arginine-glutamic acid dipeptide repeats protein [K05628]
  105625279: probable palmitoyltransferase ZDHHC14 [K16675; EC 2.3.1.225]
  Zyx (105627550): thyroid receptor-interacting protein 6 [K16676]
  dachs (105621913): unconventional myosin-IXa [K16677]
  l(2)gl (105624172): lethal(2) giant larvae protein homolog 1 [K06094]
  aPKC (105626259): atypical protein kinase C [K06069; EC 2.7.11.13]
  Rassf (105621501): ras association domain-containing protein 2 [K09851]
  Pp2A-29B (105625593): serine/threonine-protein phosphatase 2A 65 kDa regulatory subunit A alpha isoform [K03456]
  tws (105624552): serine/threonine-protein phosphatase 2A 55 kDa regulatory subunit B beta isoform [K04354]
  egr (105621609): uncharacterized protein LOC105621609 [K16678]
  wgn (105627154): uncharacterized protein LOC105627154 [K16679]
  bsk (105619924): stress-activated protein kinase JNK [K04440; EC 2.7.11.24]
  ed (105625913): hemicentin-1 [K16680]
  Arp1 (105625474): actin-5C [K05692]
  crb (105624629): LOW QUALITY PROTEIN: protein crumbs [K16681]
  105618462: partitioning defective 3 homolog [K04237]
  par-6 (105619286): partitioning defective 6 homolog gamma [K06093]
  105623692: uncharacterized protein LOC105623692 [K06091]
  jub (105618476): LIM domain-containing protein jub [K16682]
  scrib (105624550): protein lap4 [K16175]
  dlg1 (105627778): disks large homolog 4 [K12076]
  Dlg5 (105622035): disks large homolog 5 [K24050]
  105617354: protein expanded [K16683]
  Mer (105617644): merlin [K16684]
  kibra (105626383): protein kibra [K16685]
  hpo (105619493): serine/threonine-protein kinase 3 [K04412]
  105621407: scaffold protein salvador [K16686]
  wts (105623708): serine/threonine-protein kinase Warts [K08791; EC 2.7.11.1]
  mats (105623926): MOB kinase activator-like 1 [K06685]
  yki (105619669): transcriptional coactivator YAP1 [K16687]
  14-3-3zeta (105622384): 14-3-3 protein zeta isoform X1 [K16197]
  14-3-3epsilon (105623196): 14-3-3 protein epsilon isoform X1 [K06630]
  Mad (105620333): protein mothers against dpp [K04676]
  scalloped (105627250): transcriptional enhancer factor TEF-1 [K09448]
  CycE (105624868): G1/S-specific cyclin-E1 [K06626]
  dally (105621349): division abnormally delayed protein [K02306]
  wg (105618733): protein Wnt-1 [K03209]
  vn (105620008): probable serine/threonine-protein kinase samkC [K16690]
  105617411: uncharacterized protein LOC105617411 [K16691]
